Malonyl-CoA biosynthesis in Marinobacter algicola DG893

Class: Lipid metabolism. Proteins placed by automatic annotation (unreviewed entries).

Sub-pathway: malonyl-CoA from acetyl-CoA
Step 1 of 1: biotin carboxylase (EC 6.3.4.14). Genes: MDG893_04654 (A6F1M2), MDG893_00932 (A6F507)
  N(6)-biotinyl-L-lysyl-[protein] + hydrogencarbonate + ATP = N(6)-carboxybiotinyl-L-lysyl-[protein] + ADP + phosphate + H(+) [RHEA:13501]
Step 1 of 1: acetyl-CoA carboxytransferase (EC 2.1.3.15). Genes: accD (MDG893_06580, A6F3A2), accA (MDG893_09411, A6F3D4)
  N(6)-carboxybiotinyl-L-lysyl-[protein] + acetyl-CoA = N(6)-biotinyl-L-lysyl-[protein] + malonyl-CoA [RHEA:54728]
